L-lysine biosynthesis via DAP pathway in Syntrophobacter fumaroxidans MPOB

Class: Amino-acid biosynthesis. Proteins placed by automatic annotation (unreviewed entries).

Sub-pathway: (S)-tetrahydrodipicolinate from L-aspartate
Step 1 of 4: aspartate kinase (EC 2.7.2.4). Genes: Sfum_2173 (A0LKA3)
  L-aspartate + ATP = 4-phospho-L-aspartate + ADP [RHEA:23776]
Step 2 of 4: aspartate-semialdehyde dehydrogenase (EC 1.2.1.11). Genes: asd (Sfum_2990, A0LML2)
  L-aspartate 4-semialdehyde + phosphate + NADP(+) = 4-phospho-L-aspartate + NADPH + H(+) [RHEA:24284]

Sub-pathway: DL-2,6-diaminopimelate from LL-2,6-diaminopimelate
Step 1 of 1: diaminopimelate epimerase (EC 5.1.1.7). Genes: dapF (Sfum_0057, A0LEA8)
  (2S,6S)-2,6-diaminopimelate = meso-2,6-diaminopimelate [RHEA:15393]

Sub-pathway: L-lysine from DL-2,6-diaminopimelate
Step 1 of 1: diaminopimelate decarboxylase (EC 4.1.1.20). Genes: lysA (Sfum_0058, A0LEA9)
  meso-2,6-diaminopimelate + H(+) = L-lysine + CO2 [RHEA:15101]
